L-proline biosynthesis in Methylophaga frappieri

Class: Amino-acid biosynthesis. Proteins placed by automatic annotation (unreviewed entries).

Sub-pathway: L-glutamate 5-semialdehyde from L-glutamate
Step 1 of 2: glutamate 5-kinase (EC 2.7.2.11). Genes: proB (Q7C_2172, I1YK65)
  L-glutamate + ATP = L-glutamyl 5-phosphate + ADP [RHEA:14877]
Step 2 of 2: glutamate-5-semialdehyde dehydrogenase (EC 1.2.1.41). Genes: proA (Q7C_596, I1YFS5)
  L-glutamate 5-semialdehyde + phosphate + NADP(+) = L-glutamyl 5-phosphate + NADPH + H(+) [RHEA:19541]

Sub-pathway: L-proline from L-glutamate 5-semialdehyde
Step 1 of 1: pyrroline-5-carboxylate reductase (EC 1.5.1.2). Genes: proC (Q7C_1630, I1YIN5)
  L-proline + NADP(+) = (S)-1-pyrroline-5-carboxylate + NADPH + 2 H(+) [RHEA:14109]
  L-proline + NAD(+) = (S)-1-pyrroline-5-carboxylate + NADH + 2 H(+) [RHEA:14105]
